# Ribosome - Companilactobacillus ginsenosidimutans
KEGG pathway lgn03010
Organism: Companilactobacillus ginsenosidimutans (Prokaryotes > Bacteria > Bacilli > Companilactobacillus)
Projected from a reference pathway through KEGG orthologs, so not all of it need apply to this organism.
Class: Genetic Information Processing > Translation

## Genes
* ABM34_03265: 30S ribosomal protein S2 [K02967]
* ABM34_05425: 30S ribosomal protein S3 [K02982]
* ABM34_01740: 30S ribosomal protein S4 [K02986]
* ABM34_05370: 30S ribosomal protein S5 [K02988]
* ABM34_08960: 30S ribosomal protein S6 [K02990]
* ABM34_05475: 30S ribosomal protein S7 [K02992]
* ABM34_05385: 30S ribosomal protein S8 [K02994]
* ABM34_05290: 30S ribosomal protein S9 [K02996]
* ABM34_05460: 30S ribosomal protein S10 [K02946]
* ABM34_05330: 30S ribosomal protein S11 [K02948]
* ABM34_05480: 30S ribosomal protein S12 [K02950]
* ABM34_05335: 30S ribosomal protein S13 [K02952]
* ABM34_06190: 30S ribosomal protein S14 [K02954]
* rpsN (ABM34_05390): 30S ribosomal protein S14 [K02954]
* ABM34_02045: 30S ribosomal protein S15 [K02956]
* rpsP (ABM34_03370): 30S ribosomal protein S16 [K02959]
* ABM34_05410: 30S ribosomal protein S17 [K02961]
* ABM34_08950: 30S ribosomal protein S18 [K02963]
* ABM34_05435: 30S ribosomal protein S19 [K02965]
* ABM34_02040: 30S ribosomal protein S20 [K02968]
* ABM34_02950: 30S ribosomal protein S21 [K02970]
* ABM34_05080: 50S ribosomal protein L1 [K02863]
* rplB (ABM34_05440): 50S ribosomal protein L2 [K02886]
* ABM34_05455: 50S ribosomal protein L3 [K02906]
* ABM34_05450: 50S ribosomal protein L4 [K02926]
* ABM34_05395: 50S ribosomal protein L5 [K02931]
* ABM34_05380: 50S ribosomal protein L6 [K02933]
* rplL (ABM34_05070): 50S ribosomal protein L7/L12 [K02935]
* ABM34_08940: 50S ribosomal protein L9 [K02939]
* ABM34_05075: 50S ribosomal protein L10 [K02864]
* ABM34_05085: 50S ribosomal protein L11 [K02867]
* ABM34_05295: 50S ribosomal protein L13 [K02871]
* ABM34_05405: 50S ribosomal protein L14 [K02874]
* ABM34_05360: 50S ribosomal protein L15 [K02876]
* ABM34_05420: 50S ribosomal protein L16 [K02878]
* ABM34_05320: 50S ribosomal protein L17 [K02879]
* ABM34_05375: 50S ribosomal protein L18 [K02881]
* rplS (ABM34_03355): 50S ribosomal protein L19 [K02884]
* ABM34_03725: 50S ribosomal protein L20 [K02887]
* ABM34_03540: 50S ribosomal protein L21 [K02888]
* ABM34_05430: 50S ribosomal protein L22 [K02890]
* ABM34_05445: 50S ribosomal protein L23 [K02892]
* ABM34_05400: 50S ribosomal protein L24 [K02895]
* ABM34_03530: 50S ribosomal protein L27 [K02899]
* ABM34_03425: 50S ribosomal protein L28 [K02902]
* ABM34_05415: 50S ribosomal protein L29 [K02904]
* ABM34_05365: 50S ribosomal protein L30 [K02907]
* ABM34_05650: 50S ribosomal protein L31 type B [K02909]
* ABM34_02345: 50S ribosomal protein L32 [K02911]
* ABM34_08995: 50S ribosomal protein L34 [K02914]
* rpmI (ABM34_03730): 50S ribosomal protein L35 [K02916]
* ABM34_05340: 50S ribosomal protein L36 [K02919]
* ABM34_04690: 16S ribosomal RNA [K01977]
* ABM34_08890: 16S ribosomal RNA [K01977]
* ABM34_04230: 16S ribosomal RNA [K01977]
* ABM34_04225: 23S ribosomal RNA [K01980]
* ABM34_04675: 23S ribosomal RNA [K01980]
* ABM34_08875: 23S ribosomal RNA [K01980]
* ABM34_04220: 5S ribosomal RNA [K01985]
* ABM34_04670: 5S ribosomal RNA [K01985]
* ABM34_08870: 5S ribosomal RNA [K01985]
